One subsystem of EMBL GEMs Acidithiobacillus ferrivorans SS3, a genome-scale metabolic model of Acidithiobacillus ferrivorans SS3: 28 reactions and 27 genes.
The model file names no subsystems; reactions are grouped by the subsystem or pathway that their identifiers have in BiGG, VMH, KEGG or MetaCyc, so a group may be only a fragment of its pathway.

reaction | equation | compartment | EC | gene rule | PMID
Calcium / sodium antiporter (1:1) | Calcium [cytosol] + Sodium [periplasm] <-> Sodium [cytosol] + Calcium [periplasm] | several | - | WP_014028403.1 | -
Chloride transport out via proton antiport (2:1) (periplasm) | H+ [cytosol] + 2 Chloride [periplasm] -> 2 Chloride [cytosol] + H+ [periplasm] | several | - | WP_049786851.1 | -
Cobalt (Co+2) ABC transporter (periplasm) | ATP [cytosol] + Co2+ [cytosol] + H2O [cytosol] -> ADP [cytosol] + H+ [cytosol] + Phosphate [cytosol] + Co2+ [periplasm] | several | - | WP_014028276.1 | -
Cobalt (Co+2) transport out via proton antiport (periplasm) | Co2+ [cytosol] + H+ [periplasm] -> H+ [cytosol] + Co2+ [periplasm] | several | - | WP_014027970.1 or WP_014027971.1 or WP_014028752.1 | -
Copper (Cu+2) ABC transporter (periplasm) | ATP [cytosol] + Cu2+ [cytosol] + H2O [cytosol] -> ADP [cytosol] + H+ [cytosol] + Phosphate [cytosol] + Cu2+ [periplasm] | several | 3.6.3.4 | WP_014027734.1 or WP_014028276.1 | -
FMNH2-dependent monooxygenase (methanesulfonate) | Reduced FMN + Methanesulfonate + O2 -> Formaldehyde + FMN + H+ + H2O + Sulfite | cytosol | 1.14.14.5 | - | -
Iron (II) transport via ABC system (periplasm) | ATP [cytosol] + H2O [cytosol] + Fe2+ [periplasm] -> ADP [cytosol] + Fe2+ [cytosol] + H+ [cytosol] + Phosphate [cytosol] | several | - | WP_014028624.1 or WP_014029789.1 | -
Fe-enterobactin transport via ABC system (periplasm) | ATP [cytosol] + H2O [cytosol] + Fe-enterobactin [periplasm] -> ADP [cytosol] + Fe-enterobactin [cytosol] + H+ [cytosol] + Phosphate [cytosol] | several | 3.6.3.34 | - | -
Fe-enterobactin reduction (Fe(III)-unloading) | 2 Fe-enterobactin + Reduced FMN -> 2 Enterochelin + 2 Fe2+ + FMN + 2 H+ | cytosol | - | - | -
Enterochelin transport (secretion periplasm) | Enterochelin [periplasm] + H+ [periplasm] -> H+ [cytosol] + Enterochelin [extracellular space] | several | - | WP_014029625.1 or WP_041648824.1 | -
Magnesium (Mg+2) ABC transporter (ubtake, periplasm) | ATP [cytosol] + H2O [cytosol] + Magnesium [periplasm] -> ADP [cytosol] + H+ [cytosol] + Magnesium [cytosol] + Phosphate [cytosol] | several | 3.6.3.2 | WP_014027623.1 or WP_014027967.1 | -
Manganese (Mn+2) transport out via proton antiport (periplasm) | Mn2+ [cytosol] + H+ [periplasm] -> H+ [cytosol] + Mn2+ [periplasm] | several | - | WP_014027970.1 or WP_014027971.1 or WP_014028752.1 | -
Nitrious oxide transport (diffusion) | Nitrous oxide [periplasm] <-> Nitrous oxide [cytosol] | several | - | none (spontaneous) | -
Sodium transport out via proton antiport (cytoplasm to periplasm) | Sodium [cytosol] + H+ [periplasm] -> H+ [cytosol] + Sodium [periplasm] | several | - | WP_014029935.1 or WP_014030160.1 or WP_014030451.1 | -
Ammonia reversible transport (periplasm) | Ammonium [periplasm] <-> Ammonium [cytosol] | several | - | WP_014027745.1 or WP_014027750.1 (can also be spontaneous) | -
Phosphate transport via ABC system (uptake, periplasm) | ATP [cytosol] + H2O [cytosol] + Phosphate [periplasm] -> ADP [cytosol] + H+ [cytosol] + 2 Phosphate [cytosol] | several | 3.6.3.27 | WP_014028702.1 and WP_014028703.1 and WP_041648824.1 and WP_049786889.1 | -
Sulfate transport in via proton symport (periplasm to cytoplasm) | H+ [periplasm] + Sulfate [periplasm] -> H+ [cytosol] + Sulfate [cytosol] | several | - | - | -
Zinc (Zn+2) ABC transporter, efflux (periplasm) | ATP [cytosol] + H2O [cytosol] + Zinc [cytosol] -> ADP [cytosol] + H+ [cytosol] + Phosphate [cytosol] + Zinc [periplasm] | several | 3.6.3.5 | WP_014028276.1 | -
Zinc (Zn+2) transport out via proton antiport (periplasm) | Zinc [cytosol] + H+ [periplasm] -> H+ [cytosol] + Zinc [periplasm] | several | - | WP_014027970.1 or WP_014027971.1 or WP_014028752.1 | -
Cadmium (Cd+2) ABC transporter (periplasm) | ATP [cytosol] + Cadmium [cytosol] + H2O [cytosol] -> ADP [cytosol] + H+ [cytosol] + Phosphate [cytosol] + Cadmium [periplasm] | several | 3.6.3.46 | WP_014028276.1 | -
Cadmium (+2) transport in via permease (no H+) | Cadmium [periplasm] -> Cadmium [cytosol] | several | - | - | -
Cadmium (Cd+2) transport out via proton antiport (periplasm) | Cadmium [cytosol] + H+ [periplasm] -> H+ [cytosol] + Cadmium [periplasm] | several | - | WP_014027970.1 or WP_014027971.1 or WP_014028752.1 | -
Potassium ABC transporter (periplasm) | ATP [cytosol] + H2O [cytosol] + Potassium [periplasm] -> ADP [cytosol] + H+ [cytosol] + Potassium [cytosol] + Phosphate [cytosol] | several | 3.6.3.12 | WP_014028499.1 and WP_014028500.1 and WP_014028501.1 | -
Potassium transport out via proton antiport (periplasm) | Potassium [cytosol] + H+ [periplasm] -> H+ [cytosol] + Potassium [periplasm] | several | - | WP_014029096.1 or WP_014030451.1 | -
Potassium transport in via proton symport (periplasm) | H+ [periplasm] + Potassium [periplasm] -> H+ [cytosol] + Potassium [cytosol] | several | - | WP_014030252.1 or WP_014030406.1 | -
Nickle (Ni+2) ABC transporter (periplasm) | ATP [cytosol] + H2O [cytosol] + Nickel [cytosol] -> ADP [cytosol] + H+ [cytosol] + Phosphate [cytosol] + Nickel [periplasm] | several | 3.6.3.24 | WP_014028276.1 | -
Nickel (+2) transport in via permease (no H+) | Nickel [periplasm] -> Nickel [cytosol] | several | - | - | -
Nickle (Ni+2) transport out via proton antiport (periplasm) | Nickel [cytosol] + H+ [periplasm] -> H+ [cytosol] + Nickel [periplasm] | several | - | WP_014027970.1 or WP_014027971.1 or WP_014028752.1 | -

Genes: WP_014028403.1, WP_014028276.1, WP_014027970.1, WP_014027971.1, WP_014028752.1, WP_049786851.1, WP_014027734.1, WP_014028624.1, WP_014029789.1, WP_014029625.1, WP_041648824.1, WP_014028499.1, WP_014028500.1, WP_014028501.1, WP_014030252.1, WP_014030406.1, WP_014029096.1, WP_014030451.1, WP_014027623.1, WP_014027967.1, WP_014029935.1, WP_014030160.1, WP_014027745.1, WP_014027750.1, WP_014028702.1, WP_014028703.1, WP_049786889.1

Subsystem: Inorganic Ion Transport and Metabolism